Organism: Solibacillus silvestris StLB046. Proteins placed by automatic annotation (unreviewed entries).

Sub-pathway: glutathione from L-cysteine and L-glutamate
Step 1 of 2: glutamate--cysteine ligase (EC 6.3.2.2); glutathione synthase (EC 6.3.2.3). Genes: gshAB (SSIL_2810, F2FAR7)
  L-cysteine + L-glutamate + ATP = gamma-L-glutamyl-L-cysteine + ADP + phosphate + H(+) [RHEA:13285]
  gamma-L-glutamyl-L-cysteine + glycine + ATP = glutathione + ADP + phosphate + H(+) [RHEA:13557]

Pathway: glutathione biosynthesis (sulfur metabolism) in Solibacillus silvestris StLB046.
